# Cellular respiration > oxidative phosphorylation > cytochrome c oxidase complex > plant-specific components > component Cox-X2

Organism: Lotus japonicus
Source: MapMan bin assignment (MapMan store resource 543)

Genes assigned to this bin (1):
- lotjagi1g1v0719200

Identifier: 2.4.5.2.2
Parent bin: Cellular respiration > oxidative phosphorylation > cytochrome c oxidase complex > plant-specific components
